EMBL GEMs Thermus arciformis CGMCC 1 6992: Pyruvate metabolism
Organism: Thermus arciformis CGMCC 1 6992
5 reactions and 8 genes.
The model file names no subsystems; reactions are grouped by the subsystem or pathway that their identifiers have in BiGG, VMH, KEGG or MetaCyc, so a group may be only a fragment of its pathway.

1. Acetate kinase (ACKr), EC 2.7.2.15
   Acetate + ATP <-> Acetyl phosphate + ADP  (cytosol)

2. Acetyl-CoA synthetase (ACS), EC 6.2.1.1
   Acetate + ATP + CoA -> Acetyl-CoA + AMP + Diphosphate  (cytosol)
   Genes: WP_093005617.1 or WP_093005826.1 or WP_093005828.1 or WP_093005830.1

3. D-Lactaldehyde NAD+ oxidoreductase (glutathione-formylating) (LALDO)
   Reduced glutathione + D-Lactaldehyde + NAD+ <-> H+ + (R)-S-Lactoylglutathione + NADH  (cytosol)
   Genes: WP_093008667.1

4. Sodium transport out via ABC system (NAabcO), EC 3.6.3.15, 3.6.3.7
   ATP [cytosol] + H2O [cytosol] + Sodium [cytosol] -> ADP [cytosol] + H+ [cytosol] + Phosphate [cytosol] + Sodium [extracellular space]
   Genes: WP_093008052.1 and WP_093008154.1

5. Pyruvate synthase (POR5)
   CoA + 2 Flavodoxin semi oxidized + Pyruvate -> Acetyl-CoA + CO2 + 2 Flavodoxin reduced + H+  (cytosol)
   Genes: WP_093006118.1